GMP biosynthesis in Sediminispirochaeta smaragdinae DSM 11293

Class: Purine metabolism. Proteins placed by automatic annotation (unreviewed entries).

Other members. Genes: Spirs_2414 (E1R397)
